Protein lipoylation via exogenous pathway in Fictibacillus aquaticus

Class: Protein modification. Proteins placed by automatic annotation (unreviewed entries).

Sub-pathway: protein N(6)-(lipoyl)lysine from lipoate
Step 1 of 2: lipoate--protein ligase (EC 6.3.1.20). Genes: CGZ90_07325 (A0A235FEB3)
  L-lysyl-[lipoyl-carrier protein] + (R)-lipoate + ATP = N(6)-[(R)-lipoyl]-L-lysyl-[lipoyl-carrier protein] + AMP + diphosphate + H(+) [RHEA:49288]
